Organism: Brachypodium distachyon
Source: MapMan bin assignment (PLAZA 5.0)

Genes assigned to this bin (1):
- LOC100830439 (general transcription and DNA repair factor IIH subunit TFB4)

MapMan bin: DNA damage response > nucleotide excision repair (NER) > multi-functional TFIIh complex > core module > subunit TFB4
Identifier: 14.6.3.2.6
Parent bin: DNA damage response > nucleotide excision repair (NER) > multi-functional TFIIh complex > core module
